EMBL GEMs Glaciecola punicea ACAM 611: Aromatic Compound degradation
Organism: Glaciecola punicea ACAM 611
6 reactions and 3 genes.
The model file names no subsystems; reactions are grouped by the subsystem or pathway that their identifiers have in BiGG, VMH, KEGG or MetaCyc, so a group may be only a fragment of its pathway.

- CoA + 4 H+ + O-Succinylbenzoyl-CoA <=> Succinyl-CoA + Benzoyl-CoA in the cytosol. Benzoylsuccinyl-CoA thiolase, no gene assigned.
- 4 H+ + Succinyl-CoA + Benzoate <=> Succinate + Benzoyl-CoA in the cytosol. Succinyl:benzoate CoA transferase, encoded by WP_006002954.1.
- 4-Hydroxybenzoate + Succinyl-CoA <=> Succinate + 4 hydroxybenoyl CoA in the cytosol. Succinyl:4-hydroxybenzoate CoA transferase, encoded by WP_006002954.1.
- NAD+ + Benzyl alcohol <=> H+ + NADH + Benzaldehyde in the cytosol. Benzyl alcohol dehydrogenase (EC 1.1.1.90), encoded by WP_006005292.1.
- H2O + NAD+ + Benzaldehyde => 2 H+ + NADH + Benzoate in the cytosol. Benzaldehyde dehydrogenase (EC 1.2.1.29), encoded by WP_006002803.1.
- H2O + NAD+ + 4-Hydroxybenzaldehyde => 4-Hydroxybenzoate + 2 H+ + NADH in the cytosol. VNDH 2 (EC 1.2.1.64), encoded by WP_006002803.1.

Genes: WP_006005292.1, WP_006002803.1, WP_006002954.1